Photosynthesis > photophosphorylation > photosystem I > LHC-I complex > component LHCa5
Triticum aestivum, MapMan bin assignment (PLAZA 5.0)

Identifier: 1.1.4.1.5
Parent bin: Photosynthesis > photophosphorylation > photosystem I > LHC-I complex

Genes assigned to this bin (3):
- LOC123128477 (photosystem I chlorophyll a/b-binding protein 5, chloroplastic)
- LOC123138360 (photosystem I chlorophyll a/b-binding protein 5, chloroplastic)
- LOC123145600 (photosystem I chlorophyll a/b-binding protein 5, chloroplastic)
